UDP-alpha-D-glucuronate biosynthesis in Bacteroides reticulotermitis

Class: Nucleotide-sugar biosynthesis. Proteins placed by automatic annotation (unreviewed entries).

Sub-pathway: UDP-alpha-D-glucuronate from UDP-alpha-D-glucose
Step 1 of 1: UDP-glucose 6-dehydrogenase (EC 1.1.1.22). Genes: GGR06_000941 (A0A840D0N5), GGR06_003323 (A0A840D3V9)
  UDP-alpha-D-glucose + 2 NAD(+) + H2O = UDP-alpha-D-glucuronate + 2 NADH + 3 H(+) [RHEA:23596]
